Organism: Lupinus albus
Source: MapMan bin assignment (PLAZA 5.0)

Genes assigned to this bin (3):
- Lalb_Chr11g0064721
- Lalb_Chr08g0242791
- Lalb_Chr19g0140451

MapMan bin: Phytohormone action > signalling peptides > NCRP (non-cysteine-rich-peptide) category > CEP-peptide activity > CEP-peptide receptor (CEPR)
Identifier: 11.10.1.3.2
Parent bin: Phytohormone action > signalling peptides > NCRP (non-cysteine-rich-peptide) category > CEP-peptide activity
